Entner-Doudoroff pathway in Pseudopedobacter saltans DSM 12145

Genome GCF_000190735.1 (Bacteroidota); 1 of 1 orthologous groups present.

- Eda, 2-keto-3-deoxy-6-phosphogluconate aldolase (COG0800; EC 4.1.2.14): PEDSA_RS02635 (WP_013631605.1, 224 aa), PEDSA_RS13680 (WP_013633744.1, 218 aa)
  2-dehydro-3-deoxy-6-phospho-D-gluconate = D-glyceraldehyde 3-phosphate + pyruvate
